L-phenylalanine biosynthesis in Jeotgalibacillus proteolyticus

Class: Amino-acid biosynthesis. Proteins placed by automatic annotation (unreviewed entries).

Sub-pathway: phenylpyruvate from prephenate
Step 1 of 1: prephenate dehydratase (EC 4.2.1.51). Genes: pheA (C4B60_05585, A0A2S5GEQ9)
  prephenate + H(+) = 3-phenylpyruvate + CO2 + H2O [RHEA:21648]
